# Quorum sensing - Paenibacillus tianjinensis
KEGG pathway ptj02024
Organism: Paenibacillus tianjinensis (Prokaryotes > Bacteria > Bacilli > Paenibacillus)
Derived from the reference map by orthology, which does not show that the pathway is active here.
Class: Cellular Processes > Cellular community - prokaryotes

Quorum sensing (QS) is a regulatory system that allows bacteria to share information about cell density and adjust gene expression accordingly. All QS bacteria produce and release chemical signal molecules called autoinducers (AIs) that increase in concentration as a function of cell density. The most commonly studied AIs belong to one of the following three categories: acylated homoserine lactones, also referred to as AI-1, used by Gram-negative bacteria; peptide signals, used by Gram-positive bacteria; and AI-2, used by both Gram-negative and Gram-positive bacteria. QS can be divided into at least 4 steps: production of AIs by the bacterial cell; release of AIs, either actively or passively, into the surrounding environment; recognition of AIs by specific receptors; and leading to changes in gene regulation once they exceed a threshold concentration. The processes controlled by QS include virulence, competence, conjugation, antibiotic production, motility, sporulation, and biofilm formation.

Interactions and regulation (reference wiring, genes placed by orthology):
- Key: -> activation, -| inhibition, => induced expression, =| repressed expression, --- binding, -+- dissociation, ..> indirect effect, -/- lost interaction, ... state change.
- JRJ22_23655 [agrD] is linked to JRJ22_22705 [agrC] via AIP-1/AIP-2/AIP-3
- JRJ22_22705 [agrC] -> JRJ22_22700 [agrA] (phosphorylation)
- JRJ22_22700 [agrA] => JRJ22_22700 [agrA]; JRJ22_22705 [agrC]; JRJ22_23655 [agrD]; JRJ22_19590 [agrB] group (JRJ22_19590 [agrB], JRJ22_20285 [agrB], JRJ22_22715 [agrB], JRJ22_23665 [agrB])
- JRJ22_05245 [luxS] is linked to R-THMF (relation type not given)
- JRJ22_19590 [agrB] group is linked to JRJ22_22705 [agrC] via GBAP
- comX is linked to JRJ22_28475 [comP] via ComX pheromone
- JRJ22_28475 [comP] -> JRJ22_28470 [comA] (phosphorylation)
- JRJ22_21010 [nisK] -> JRJ22_21005 [nisR] (phosphorylation)
- JRJ22_21005 [nisR] => JRJ22_21010 [nisK]; JRJ22_21005 [nisR]; JRJ22_20990 [nisF]; JRJ22_20995 [nisE]; JRJ22_21000 [nisG]

Genes:
- JRJ22_05245: S-ribosylhomocysteine lyase [K07173; EC 4.4.1.21]
- hfq (JRJ22_11260): RNA chaperone Hfq [K03666]
- hfq (JRJ22_15560): RNA chaperone Hfq [K03666]
- trpE (JRJ22_18105): anthranilate synthase component I [K01657; EC 4.1.3.27]
- JRJ22_23260: glycosyltransferase family 2 protein [K12990; EC 2.4.1.-]
- JRJ22_23265: glycosyltransferase family 2 protein [K12990; EC 2.4.1.-]
- JRJ22_12835: response regulator transcription factor [K07667]
- JRJ22_01730: ABC transporter substrate-binding protein [K02055]
- JRJ22_03425: ABC transporter substrate-binding protein [K02055]
- JRJ22_01740: ABC transporter permease subunit [K02053]
- JRJ22_03440: ABC transporter permease [K02053]
- JRJ22_03435: ABC transporter permease [K02054]
- JRJ22_01745: ABC transporter ATP-binding protein [K02052]
- JRJ22_03445: ABC transporter ATP-binding protein [K02052]
- JRJ22_04955: ABC transporter substrate-binding protein [K01999]
- JRJ22_04935: branched-chain amino acid ABC transporter permease [K01997]
- JRJ22_04940: branched-chain amino acid ABC transporter permease [K01998]
- JRJ22_04945: ABC transporter ATP-binding protein [K01995]
- JRJ22_04950: ABC transporter ATP-binding protein [K01996]
- JRJ22_01155: pectate lyase [K01728; EC 4.2.2.2]
- JRJ22_20780: Crp/Fnr family transcriptional regulator [K10914]
- JRJ22_12175: GTP cyclohydrolase II [K01497; EC 3.5.4.25]
- ribD (JRJ22_18440): bifunctional diaminohydroxyphosphoribosylaminopyrimidine deaminase/5-amino-6-(5-phosphoribosylamino)uracil reductase RibD [K11752; EC 3.5.4.26, 1.1.1.193]
- JRJ22_12630: DMT family transporter [K09936]
- JRJ22_12640: DMT family transporter [K09936]
- JRJ22_23655: cyclic lactone autoinducer peptide [K07800]
- JRJ22_19590: accessory gene regulator B family protein [K07813]
- JRJ22_20285: accessory gene regulator B family protein [K07813]
- JRJ22_22715: accessory gene regulator B family protein [K07813]
- JRJ22_23665: accessory gene regulator B family protein [K07813]
- JRJ22_22705: GHKL domain-containing protein [K07706; EC 2.7.13.3]
- JRJ22_22700: response regulator transcription factor [K07707]
- JRJ22_21895: peptide ABC transporter substrate-binding protein [K15580]
- JRJ22_21890: ABC transporter permease [K15581]
- JRJ22_21885: ABC transporter permease [K15582]
- JRJ22_11585: ABC transporter ATP-binding protein [K15583]
- JRJ22_21880: ABC transporter ATP-binding protein [K15583]
- JRJ22_21875: ATP-binding cassette domain-containing protein [K10823]
- JRJ22_04140: ABC transporter substrate-binding protein [K02035]
- JRJ22_17610: ABC transporter substrate-binding protein [K02035]
- JRJ22_22520: peptide-binding protein [K02035]
- JRJ22_28910: oligopeptide ABC transporter substrate-binding protein [K02035]
- JRJ22_04145: ABC transporter permease [K02033]
- JRJ22_17605: ABC transporter permease [K02033]
- JRJ22_22525: ABC transporter permease [K02033]
- JRJ22_04150: ABC transporter permease [K02034]
- JRJ22_17600: ABC transporter permease [K02034]
- JRJ22_22530: ABC transporter permease [K02034]
- JRJ22_04130: ABC transporter ATP-binding protein [K02031]
- JRJ22_17595: ABC transporter ATP-binding protein [K02031]
- JRJ22_22535: ABC transporter ATP-binding protein [K02031]
- JRJ22_04135: dipeptide ABC transporter ATP-binding protein [K02032]
- JRJ22_17590: ATP-binding cassette domain-containing protein [K02032]
- JRJ22_22540: dipeptide ABC transporter ATP-binding protein [K02032]
- JRJ22_29015: membrane protein insertase YidC [K03217]
- comX (JRJ22_28480): competence pheromone ComX [K02253]
- JRJ22_28485: polyprenyl synthetase family protein [K02251]
- JRJ22_28475: sensor histidine kinase [K07680; EC 2.7.13.3]
- JRJ22_28470: response regulator transcription factor [K07691]
- secE (JRJ22_26305): preprotein translocase subunit SecE [K03073]
- secG (JRJ22_00935): preprotein translocase subunit SecG [K03075]
- secY (JRJ22_26110): preprotein translocase subunit SecY [K03076]
- yajC (JRJ22_22665): preprotein translocase subunit YajC [K03210]
- secA (JRJ22_26860): preprotein translocase subunit SecA [K03070; EC 7.4.2.8]
- ftsY (JRJ22_12075): signal recognition particle-docking protein FtsY [K03110]
- ffh (JRJ22_16885): signal recognition particle protein [K03106; EC 3.6.5.4]
- JRJ22_26960: response regulator transcription factor [K07692]
- JRJ22_00595: response regulator [K02490]
- JRJ22_23030: Spo0B domain-containing protein [K06375; EC 2.7.-.-]
- JRJ22_01380: helix-turn-helix domain-containing protein [K20480]
- JRJ22_21010: HAMP domain-containing histidine kinase [K20487; EC 2.7.13.3]
- JRJ22_21005: response regulator transcription factor [K20488]
- JRJ22_20990: lantibiotic protection ABC transporter ATP-binding protein [K20490]
- JRJ22_20995: lantibiotic immunity ABC transporter MutE/EpiE family permease subunit [K20491]
- JRJ22_21000: lantibiotic immunity ABC transporter MutG family permease subunit [K20492]

Compounds on the reference map, across all species:
Oxygen; Orthophosphate; Sulfate; Succinate semialdehyde; 4-Aminobutanoate; L-Noradrenaline; L-Adrenaline; L-Fucose; N-Butyryl-L-homoserine lactone; N-(3-Oxooctanoyl)homoserine lactone; N-Heptanoylhomoserine lactone; N-(3-Hydroxy-7-cis-tetradecenoyl)homoserine lactone; 2-Heptyl-3-hydroxy-quinolone; AI-2; 3',5'-Cyclic diGMP; CAI-1; N-Acyl-L-homoserine lactone; cis-11-Methyl-2-dodecenoic acid; 2-Heptyl-4(1H)-quinolone; N-(4-Coumaroyl)-L-homoserine lactone; (4S)-4-Hydroxy-5-phosphooxypentane-2,3-dione; N-(3-Hydroxybutanoyl)-L-homoserine lactone; N-Hexanoyl-L-homoserine lactone; N-(3-Oxohexanoyl)-L-homoserine lactone; N-Octanoyl-L-homoserine lactone; N-3-Hydroxyoctanoyl-L-homoserine lactone; N-3-Oxo-dodecanoyl-L-homoserine lactone; cis-2-Dodecenoic acid; AIP-1; CSP; CSP; Blp; SHP2; SHP3; cCF10; iCF10; cAD1; iAD1; ComX pheromone; PhrA pentapeptide; PhrC pentapeptide; PhrE pentapeptide; PhrF pentapeptide; PhrG pentapeptide; PhrH pentapeptide; PhrK pentapeptide; NprX peptide; PapR peptide; AIP-2; AIP-3; AIP-4; AgrD peptide; AgrD1 peptide; GBAP; R-THMF

Related pathways:
- Flagellar assembly
